Organism: Meyerozyma guilliermondii ATCC 6260. Proteins placed by automatic annotation (unreviewed entries).

Sub-pathway: isopentenyl diphosphate from (R)-mevalonate
Step 1 of 3: mevalonate kinase (EC 2.7.1.36). Genes: PGUG_04038 (A5DL87)
  (R)-mevalonate + ATP = (R)-5-phosphomevalonate + ADP + H(+) [RHEA:17065]
Step 3 of 3: diphosphomevalonate decarboxylase (EC 4.1.1.33). Genes: PGUG_01095 (A5DCU0)
  (R)-5-diphosphomevalonate + ATP = isopentenyl diphosphate + ADP + CO2 + phosphate [RHEA:23732]

Not placed at a step:
Other members. Genes: PGUG_02404 (A5DGK3)

Pathway: isopentenyl diphosphate biosynthesis via mevalonate pathway (isoprenoid biosynthesis) in Meyerozyma guilliermondii ATCC 6260.
